Vesicle trafficking > post-Golgi trafficking > vesicle tethering > HOPS/CORVET tethering complexes
Lonicera japonica, MapMan bin assignment (PLAZA 5.0)

Identifier: 22.3.4.9
Parent bin: Vesicle trafficking > post-Golgi trafficking > vesicle tethering
Child terms with annotated genes: Vesicle trafficking > post-Golgi trafficking > vesicle tethering > HOPS/CORVET tethering complexes > component VPS11 (2); Vesicle trafficking > post-Golgi trafficking > vesicle tethering > HOPS/CORVET tethering complexes > component VPS16/VCL1 (1); Vesicle trafficking > post-Golgi trafficking > vesicle tethering > HOPS/CORVET tethering complexes > component VPS18 (3); Vesicle trafficking > post-Golgi trafficking > vesicle tethering > HOPS/CORVET tethering complexes > component VPS33 (1); Vesicle trafficking > post-Golgi trafficking > vesicle tethering > HOPS/CORVET tethering complexes > HOPS-specific component VPS39 (1); Vesicle trafficking > post-Golgi trafficking > vesicle tethering > HOPS/CORVET tethering complexes > HOPS-specific component VPS41/VAM2 (1); Vesicle trafficking > post-Golgi trafficking > vesicle tethering > HOPS/CORVET tethering complexes > CORVET-specific component VPS3 (2); Vesicle trafficking > post-Golgi trafficking > vesicle tethering > HOPS/CORVET tethering complexes > CORVET-specific component VPS8 (1)

Vesicle trafficking > post-Golgi trafficking > vesicle tethering > HOPS/CORVET tethering complexes > component VPS11 (2):
Lj1C792T2 Lj8A134G73

Vesicle trafficking > post-Golgi trafficking > vesicle tethering > HOPS/CORVET tethering complexes > component VPS16/VCL1 (1):
Lj1C677T5

Vesicle trafficking > post-Golgi trafficking > vesicle tethering > HOPS/CORVET tethering complexes > component VPS18 (3):
- Lj1C736G5
- Lj1C736T2
- Lj8C117G6

Vesicle trafficking > post-Golgi trafficking > vesicle tethering > HOPS/CORVET tethering complexes > component VPS33 (1):
Lj2C19G5

Vesicle trafficking > post-Golgi trafficking > vesicle tethering > HOPS/CORVET tethering complexes > HOPS-specific component VPS39 (1):
Lj2C453G20

Vesicle trafficking > post-Golgi trafficking > vesicle tethering > HOPS/CORVET tethering complexes > HOPS-specific component VPS41/VAM2 (1):
Lj1A216G25

Vesicle trafficking > post-Golgi trafficking > vesicle tethering > HOPS/CORVET tethering complexes > CORVET-specific component VPS3 (2):
- Lj1A1141T73
- Lj1A1141T72

Vesicle trafficking > post-Golgi trafficking > vesicle tethering > HOPS/CORVET tethering complexes > CORVET-specific component VPS8 (1):
Lj9C607G8
